A KEGG organism pathway
Organism: Kaistella flava (ex Peng et al. 2021) (Prokaryotes > Bacteria > Bacteroidota > Kaistella)
Derived from the reference map by orthology, which does not show that the pathway is active here.
Only part of this genome's gene assignments is listed here.

[Genes]
secA (Q73A0000_12820): preprotein translocase subunit SecA [K03070; EC 7.4.2.8]
secE (Q73A0000_10130): preprotein translocase subunit SecE [K03073]
secG (Q73A0000_02100): preprotein translocase subunit SecG [K03075]
secY (Q73A0000_14365): preprotein translocase subunit SecY [K03076]
Q73A0000_06330: signal recognition particle protein [K03106; EC 3.6.5.4]
ftsY (Q73A0000_14930): fused signal recognition particle receptor [K03110]
tatC (Q73A0000_04235): sec-independent protein translocase protein TatC [K03118]
yajC (Q73A0000_13780): preprotein translocase subunit YajC [K03210]
yidC (Q73A0000_13985): YidC/Oxa1 family membrane protein insertase [K03217]
secD (Q73A0000_07510): SecD/SecF fusion protein [K12257]
Q73A0000_11075: TolC family protein [K12340]

The pathway described above: Bacterial secretion system - Kaistella flava (ex Peng et al. 2021)
KEGG pathway kfa03070
Class: Environmental Information Processing > Membrane transport
